UDP-N-acetyl-alpha-D-glucosamine biosynthesis in Caballeronia zhejiangensis

Class: Nucleotide-sugar biosynthesis. Proteins placed by automatic annotation (unreviewed entries).

Sub-pathway: UDP-N-acetyl-alpha-D-glucosamine from N-acetyl-alpha-D-glucosamine 1-phosphate
Step 1 of 1: UDP-N-acetylglucosamine diphosphorylase (EC 2.7.7.23); glucosamine-1-phosphate N-acetyltransferase (EC 2.3.1.157). Genes: glmU (BG60_17850, A0A656QGV3)
  N-acetyl-alpha-D-glucosamine 1-phosphate + UTP + H(+) = UDP-N-acetyl-alpha-D-glucosamine + diphosphate [RHEA:13509]
  alpha-D-glucosamine 1-phosphate + acetyl-CoA = N-acetyl-alpha-D-glucosamine 1-phosphate + CoA + H(+) [RHEA:13725]
